Fatty acid biosynthesis in Nocardiopsis alborubida

Class: Lipid metabolism. Proteins placed by automatic annotation (unreviewed entries).

Member: beta-ketoacyl-[acyl-carrier-protein] synthase III (EC 2.3.1.180). Genes: fabH (HGB44_02310, A0A7X6M8Q2)
  malonyl-[ACP] + acetyl-CoA + H(+) = 3-oxobutanoyl-[ACP] + CO2 + CoA [RHEA:12080]
Member: beta-ketoacyl-[acyl-carrier-protein] synthase I (EC 2.3.1.41); beta-ketoacyl-[acyl-carrier-protein] synthase II (EC 2.3.1.179). Genes: fabF (HGB44_02320, A0A7X6M867)
  a fatty acyl-[ACP] + malonyl-[ACP] + H(+) = a 3-oxoacyl-[ACP] + holo-[ACP] + CO2 [RHEA:22836]
  (9Z)-hexadecenoyl-[ACP] + malonyl-[ACP] + H(+) = 3-oxo-(11Z)-octadecenoyl-[ACP] + holo-[ACP] + CO2 [RHEA:55040]
Other members. Genes: acpP (HGB44_05800, A0A7X6MAF6), acpP (HGB44_02315, A0A7X6MB41)
